RNA biosynthesis > transcriptional regulation > AP2/ERF  transcription factor superfamily > transcription factor (AP2)
Oryza sativa Japonica Group, MapMan bin assignment (MapMan store resource 541)

Identifier: 15.5.7.3
Parent bin: RNA biosynthesis > transcriptional regulation > AP2/ERF  transcription factor superfamily

Genes assigned to this bin (22):
- LOC4332640 (AP2-like ethylene-responsive transcription factor AIL7)
- LOC107276188 (AP2-like ethylene-responsive transcription factor At1g16060)
- LOC4334257 (AP2-like ethylene-responsive transcription factor CRL5)
- LOC4342308 (AP2-like ethylene-responsive transcription factor CRL5)
- LOC9266656 (AP2-like ethylene-responsive transcription factor At1g16060)
- LOC4345697 (AP2-like ethylene-responsive transcription factor At1g79700)
- LOC4341722 (AP2-like ethylene-responsive transcription factor AIL5)
- LOC9269072 (AP2-like ethylene-responsive transcription factor TOE3)
- LOC4338669 (AP2-like ethylene-responsive transcription factor At2g41710)
- LOC4329975 (AP2-like ethylene-responsive transcription factor PLT2)
- LOC4337245 (AP2-like ethylene-responsive transcription factor AIL5)
- LOC107276031 (AP2-like ethylene-responsive transcription factor At1g16060)
- LOC4350315 (AP2-like ethylene-responsive transcription factor BBM1)
- LOC4351386 (AP2-like ethylene-responsive transcription factor At1g79700)
- LOC9271266 (ethylene-responsive transcription factor RAP2-7)
- LOC9268480 (AP2-like ethylene-responsive transcription factor AIL5)
- LOC9266143 (AP2-like ethylene-responsive transcription factor BBM1)
- LOC107275689 (AP2-like ethylene-responsive transcription factor PLT1)
- LOC4342787 (APETALA2-like protein 3)
- LOC4325035 (AP2-like ethylene-responsive transcription factor PLT1)
- LOC4334582 (APETALA2-like protein 2)
- LOC4337654 (AP2-like ethylene-responsive transcription factor TOE3)
